Organism: Solanum tuberosum
Source: MapMan bin assignment (PLAZA 5.0)

Genes assigned to this bin (1):
- LOC102605332 (molybdopterin synthase sulfur carrier subunit)

MapMan bin: Coenzyme metabolism > molybdenum cofactor biosynthesis > molybdopterin biosynthesis > molybdopterin synthase complex > sulfur carrier component CNX7
Identifier: 7.1.2.2.2
Parent bin: Coenzyme metabolism > molybdenum cofactor biosynthesis > molybdopterin biosynthesis > molybdopterin synthase complex
